Pathway: Quorum sensing - Chryseobacterium bernardetii
KEGG pathway cben02024
Organism: Chryseobacterium bernardetii (Prokaryotes > Bacteria > Bacteroidota > Chryseobacterium)
Genes are placed on KEGG's reference pathway by orthology. The organism may not use every step.
Class: Cellular Processes > Cellular community - prokaryotes

Genes
  EG339_14180: anthranilate synthase component I family protein [K01657; EC 4.1.3.27]
  EG339_14175: aminodeoxychorismate/anthranilate synthase component II [K01658; EC 4.1.3.27]
  EG339_13675: long-chain fatty acid--CoA ligase [K01897; EC 6.2.1.3]
  EG339_22835: long-chain fatty acid--CoA ligase [K01897; EC 6.2.1.3]
  EG339_18080: Crp/Fnr family transcriptional regulator [K10914]
  ribA (EG339_08365): GTP cyclohydrolase II [K01497; EC 3.5.4.25]
  ribA (EG339_20000): GTP cyclohydrolase II [K01497; EC 3.5.4.25]
  ribD (EG339_09370): bifunctional diaminohydroxyphosphoribosylaminopyrimidine deaminase/5-amino-6-(5-phosphoribosylamino)uracil reductase RibD [K11752; EC 3.5.4.26, 1.1.1.193]
  EG339_00960: efflux transporter outer membrane subunit [K18139]
  EG339_06050: TolC family protein [K18139]
  EG339_10070: TolC family protein [K18139]
  EG339_12810: TolC family protein [K18139]
  EG339_17440: efflux transporter outer membrane subunit [K18139]
  EG339_06255: peptidase domain-containing ABC transporter [K20344]
  yidC (EG339_01950): membrane protein insertase YidC [K03217]
  secD (EG339_14765): protein translocase subunit SecD [K12257]
  secE (EG339_02445): preprotein translocase subunit SecE [K03073]
  secG (EG339_10410): preprotein translocase subunit SecG [K03075]
  secY (EG339_07945): preprotein translocase subunit SecY [K03076]
  yajC (EG339_03205): preprotein translocase subunit YajC [K03210]
  secA (EG339_05015): preprotein translocase subunit SecA [K03070; EC 7.4.2.8]
  ftsY (EG339_00800): signal recognition particle-docking protein FtsY [K03110]
  EG339_19110: signal recognition particle protein [K03106; EC 3.6.5.4]
  EG339_03760: phospholipase C, phosphocholine-specific [K01114; EC 3.1.4.3]
  EG339_08750: lantibiotic dehydratase [K20483; EC 3.13.2.4]
